Organism: Dictyostelium discoideum

Inferred computationally, by protein orthology, from the curated human pathway; names of forms and residue numbers follow that pathway's proteins.

Steps (the source gives no order):

(1) ALOX12:Fe2+ oxidises DPAn-6 to 14(S)-HDPAn-6
Reaction: DPAn-6 + O2 => 14(S)-HDPAn-6
Compartment: cytosol
Catalyst: ALOX12:Fe2+, arachidonate 12(S)-lipoxygenase activity (EC 1.13.11.31)
Where:
  DPAn-6 = (4Z,7Z,10Z,13Z,16Z)-docosapentaenoate
  14(S)-HDPAn-6 = (4Z,7Z,10Z,12E,14S,16Z)-14-hydroxydocosapentaenoate
  ALOX12:Fe2+ = complex of Homologues of ALOX12, Fe2+
  Homologues of ALOX12 = any of lipA(1-663), ALOX12 (DDB_G0275577)
Evidence (PubMed): 23471029, 19324874, 19679107

(2) ALOX15 oxidises DPAn-6 to 17(S)-HDPAn-6 and 10(S),17(S)-diHDPAn-6
Reaction: DPAn-6 + O2 => 17(S)-HDPAn-6, 10(S),17(S)-diHDPAn-6
Compartment: cytosol
Catalyst: Homologues of ALOX15, arachidonate 15-lipoxygenase activity (EC 1.13.11.33)
Where:
  17(S)-HDPAn-6, 10(S),17(S)-diHDPAn-6 = any of 10(S),17(S)-diHDPAn-6, 17(S)-HDPAn-6
  10(S),17(S)-diHDPAn-6 = 10(S),17(S)-dihydroxy-omega 6-docosapentaenoic acid
  17(S)-HDPAn-6 = (4Z,7Z,10Z,13Z,15E,17S)-17-hydroxydocosapentaenoic acid
  Homologues of ALOX15 = any of lipA(2-662), ALOX15 (DDB_G0275577)
Evidence (PubMed): 23471029, 24571431, 19324874, 19679107, 20364438

Participating genes (2): DDB_G0275577, lipA

These steps make up the pathway: Biosynthesis of DPAn-6 SPMs
Reactome R-DDI-9025106; GO: long-chain fatty acid biosynthetic process (GO:0042759)

Parent pathway: Biosynthesis of DPA-derived SPMs

Evidence (PubMed): 20708099, 12391014, 19679107, 26546723